One subsystem of AGORA2 Rhodococcus erythropolis BG43, a genome-scale metabolic model of Rhodococcus erythropolis BG43, version 2.01: 13 reactions and 19 genes.

reaction | equation | compartment | EC | gene rule | PMID
Hexosaminidase | N,N-diacetylchitobiose + H2O <-> 2 N-acetyl-D-glucosamine | cytosol | 3.2.1.52 | Rhodococcus_erythropolis_BG43__.RAST.CDS.1081 | -
N-Acetylglucosamine Kinase | N-acetyl-D-glucosamine + ATP -> N-acetyl-D-glucosamine 6-phosphate(2-) + ADP + H+ | cytosol | 2.7.1.59 | - | -
N-Acetylglucosamine-6-Phosphate Deacetylase | N-acetyl-D-glucosamine 6-phosphate(2-) + H2O -> Acetate + D-Glucosamine 6-phosphate | cytosol | 3.5.1.25 | Rhodococcus_erythropolis_BG43__.RAST.CDS.914 or Rhodococcus_erythropolis_BG43__.RAST.CDS.3801 | -
Glucosamine-6-Phosphate Deaminase | D-Glucosamine 6-phosphate + H2O -> D-Fructose 6-phosphate + Ammonium | cytosol | 3.5.99.6 | Rhodococcus_erythropolis_BG43__.RAST.CDS.3800 or Rhodococcus_erythropolis_BG43__.RAST.CDS.915 or Rhodococcus_erythropolis_BG43__.RAST.CDS.1189 | -
Glutamine-Fructose-6-Phosphate Transaminase | D-Fructose 6-phosphate + L-glutamine -> D-Glucosamine 6-phosphate + L-glutamate | cytosol | 2.6.1.16 | Rhodococcus_erythropolis_BG43__.RAST.CDS.1938 | -
N-acetylmannosamine 6-phosphate epimerase | N-acetyl-D-mannosamine 6-phosphate(2-) <-> N-acetyl-D-glucosamine 6-phosphate(2-) | cytosol | 5.1.3.9 | Rhodococcus_erythropolis_BG43__.RAST.CDS.912 | -
UDP-6-sulfo-6-deoxyglucose sulfohydrolase | H2O + UDP-6-sulfoquinovose -> H+ + Sulfite + UDPglucose | cytosol | 3.13.1.1 | Rhodococcus_erythropolis_BG43__.RAST.CDS.4937 | -
UDP-N-Acetylglucosamine Diphosphorylase | N-Acetyl-D-glucosamine 1-phosphate + H+ + UTP -> Diphosphate + UDP-N-acetyl-alpha-D-glucosamine(2-) | cytosol | 2.7.7.23 | Rhodococcus_erythropolis_BG43__.RAST.CDS.4174 and Rhodococcus_erythropolis_BG43__.RAST.CDS.4174 | -
UDP-N-acetylglucosamine 2-epimerase | UDP-N-acetyl-alpha-D-glucosamine(2-) <-> UDP-N-acetyl-D-mannosamine | cytosol | 5.1.3.14 | - | -
beta-1,4-N-acetylmannosaminyltransferase | UDP-N-acetyl-D-mannosamine + Undecaprenyl diphospho N-acetyl-glucosamine <-> N-Acetyl-beta-D-mannosaminyl-1,4-N-acetyl-D- glucosaminyldiphosphoundecaprenol + H+ + UDP | cytosol | 2.4.1.187 | Rhodococcus_erythropolis_BG43__.RAST.CDS.1333 | -
UDP-N-Acetylglucosamine 4-Epimerase | UDP-N-acetyl-alpha-D-glucosamine(2-) <-> UDP-N-acetyl-D-galactosamine(2-) | cytosol | 5.1.3.7 | Rhodococcus_erythropolis_BG43__.RAST.CDS.259 or Rhodococcus_erythropolis_BG43__.RAST.CDS.3160 or Rhodococcus_erythropolis_BG43__.RAST.CDS.1666 or Rhodococcus_erythropolis_BG43__.RAST.CDS.5324 or Rhodococcus_erythropolis_BG43__.RAST.CDS.2699 or Rhodococcus_erythropolis_BG43__.RAST.CDS.2988 | -
UDP-N-acetylglucosamine 1-carboxyvinyltransferase (EC 2.5.1.7) | Phosphoenolpyruvate + UDP-N-acetyl-alpha-D-glucosamine(2-) <-> phosphate + UDP-N-acetyl-3-O-(1-carboxyvinyl)-D-glucosamine | cytosol | 2.5.1.7 | Rhodococcus_erythropolis_BG43__.RAST.CDS.3744 | -
UDPgalactopyranose mutase | UDP-D-galactose(2-) -> UDP-D-galacto-1,4-furanose | cytosol | 5.4.99.9 | Rhodococcus_erythropolis_BG43__.RAST.CDS.217 | -

Genes: Rhodococcus_erythropolis_BG43__.RAST.CDS.914, Rhodococcus_erythropolis_BG43__.RAST.CDS.3801, Rhodococcus_erythropolis_BG43__.RAST.CDS.1081, Rhodococcus_erythropolis_BG43__.RAST.CDS.912, Rhodococcus_erythropolis_BG43__.RAST.CDS.3800, Rhodococcus_erythropolis_BG43__.RAST.CDS.915, Rhodococcus_erythropolis_BG43__.RAST.CDS.1189, Rhodococcus_erythropolis_BG43__.RAST.CDS.1938, Rhodococcus_erythropolis_BG43__.RAST.CDS.4937, Rhodococcus_erythropolis_BG43__.RAST.CDS.1333, Rhodococcus_erythropolis_BG43__.RAST.CDS.259, Rhodococcus_erythropolis_BG43__.RAST.CDS.3160, Rhodococcus_erythropolis_BG43__.RAST.CDS.1666, Rhodococcus_erythropolis_BG43__.RAST.CDS.5324, Rhodococcus_erythropolis_BG43__.RAST.CDS.2699, Rhodococcus_erythropolis_BG43__.RAST.CDS.2988, Rhodococcus_erythropolis_BG43__.RAST.CDS.3744, Rhodococcus_erythropolis_BG43__.RAST.CDS.4174, Rhodococcus_erythropolis_BG43__.RAST.CDS.217

Subsystem: Aminosugar metabolism